L-proline biosynthesis in Vibrio thalassae

Class: Amino-acid biosynthesis. Proteins placed by automatic annotation (unreviewed entries).

Sub-pathway: L-glutamate 5-semialdehyde from L-glutamate
Step 1 of 2: glutamate 5-kinase (EC 2.7.2.11). Genes: proB (VTH8203_04163, A0A240EQE6)
  L-glutamate + ATP = L-glutamyl 5-phosphate + ADP [RHEA:14877]
Step 2 of 2: glutamate-5-semialdehyde dehydrogenase (EC 1.2.1.41). Genes: proA (VTH8203_04164, A0A240EPE5)
  L-glutamate 5-semialdehyde + phosphate + NADP(+) = L-glutamyl 5-phosphate + NADPH + H(+) [RHEA:19541]

Sub-pathway: L-proline from L-glutamate 5-semialdehyde
Step 1 of 1: pyrroline-5-carboxylate reductase (EC 1.5.1.2). Genes: proC (VTH8203_04414, A0A240EPX9)
  L-proline + NAD(+) = (S)-1-pyrroline-5-carboxylate + NADH + 2 H(+) [RHEA:14105]
  L-proline + NADP(+) = (S)-1-pyrroline-5-carboxylate + NADPH + 2 H(+) [RHEA:14109]
